RNA polymerase in Streptosporangium roseum DSM 43021

Genome GCF_000024865.1 (Actinomycetota); 7 of 16 orthologous groups present.

- RpoA, DNA-directed RNA polymerase, alpha subunit/40 kD subunit (COG0202): SROS_RS05350 (WP_031171182.1, 338 aa)
- RpoB, DNA-directed RNA polymerase, beta subunit/140 kD subunit (COG0085): SROS_RS05155 (WP_012887824.1, 1155 aa)
- RpoC, DNA-directed RNA polymerase, beta' subunit/160 kD subunit (COG0086): SROS_RS05160 (WP_012887825.1, 1295 aa)
- RpoD, DNA-directed RNA polymerase, sigma subunit (sigma70/sigma32) (COG0568): SROS_RS08585 (WP_012888517.1, 312 aa), SROS_RS11385 (WP_043651820.1, 378 aa), SROS_RS19495 (WP_012890666.1, 452 aa), SROS_RS34170 (WP_043657392.1, 545 aa), SROS_RS40760 (WP_012894814.1, 615 aa)
- RpoE, DNA-directed RNA polymerase specialized sigma subunit, sigma24 family (COG1595): SROS_RS00425 (WP_012886889.1, 207 aa), SROS_RS00475 (WP_012886898.1, 170 aa), SROS_RS00920 (WP_043654395.1, 172 aa), SROS_RS01075 (WP_245564533.1, 158 aa), SROS_RS01310 (WP_012887059.1, 174 aa), SROS_RS01570 (WP_037934604.1, 216 aa), SROS_RS02495 (WP_012887300.1, 192 aa), SROS_RS02565 (WP_245564547.1, 198 aa), SROS_RS03225 (WP_012887447.1, 172 aa), SROS_RS03485 (WP_012887494.1, 190 aa), SROS_RS03645 (WP_012887523.1, 180 aa), SROS_RS03660 (WP_012887526.1, 183 aa), SROS_RS03675 (WP_043651270.1, 193 aa), SROS_RS03790 (WP_012887550.1, 163 aa), SROS_RS04050 (WP_012887604.1, 170 aa), SROS_RS04150 (WP_012887625.1, 190 aa), SROS_RS04275 (WP_031166096.1, 170 aa), SROS_RS04680 (WP_012887727.1, 191 aa), SROS_RS04875 (WP_012887768.1, 166 aa), SROS_RS05060 (WP_245564562.1, 200 aa), SROS_RS05535 (WP_174435245.1, 222 aa), SROS_RS05615 (WP_245564565.1, 196 aa), SROS_RS05830 (WP_012887958.1, 179 aa), SROS_RS06025 (WP_012887998.1, 518 aa), SROS_RS07740 (WP_012888348.1, 174 aa), SROS_RS09995 (WP_012888799.1, 166 aa), SROS_RS10870 (WP_012888974.1, 211 aa), SROS_RS11095 (WP_043655278.1, 159 aa), SROS_RS14055 (WP_012889601.1, 171 aa), SROS_RS15950 (WP_043652108.1, 196 aa), SROS_RS16890 (WP_012890159.1, 200 aa), SROS_RS17330 (WP_012890248.1, 170 aa), SROS_RS17680 (WP_012890314.1, 293 aa), SROS_RS20030 (WP_245564679.1, 296 aa), SROS_RS21600 (WP_012891063.1, 161 aa), SROS_RS21920 (WP_012891124.1, 305 aa), SROS_RS22115 (WP_012891163.1, 296 aa), SROS_RS23620 (WP_012891428.1, 312 aa), SROS_RS23630 (WP_012891430.1, 293 aa), SROS_RS24285 (WP_012891558.1, 181 aa), SROS_RS24475 (WP_012891591.1, 303 aa), SROS_RS24775 (WP_012891651.1, 314 aa), SROS_RS24935 (WP_245564255.1, 293 aa), SROS_RS25540 (WP_245564261.1, 361 aa), SROS_RS25875 (WP_012891871.1, 182 aa), SROS_RS25930 (WP_012891882.1, 356 aa), SROS_RS27425 (WP_012892176.1, 169 aa), SROS_RS28740 (WP_012892431.1, 182 aa), SROS_RS31770 (WP_012893023.1, 166 aa), SROS_RS32360 (WP_012893140.1, 165 aa), SROS_RS33505 (WP_012893377.1, 183 aa), SROS_RS33735 (WP_245564369.1, 205 aa), SROS_RS34045 (WP_012893490.1, 190 aa), SROS_RS34290 (WP_245564377.1, 288 aa), SROS_RS34345 (WP_012893551.1, 292 aa), SROS_RS34910 (WP_012893663.1, 295 aa), SROS_RS36920 (WP_012894055.1, 592 aa), SROS_RS37515 (WP_245564425.1, 196 aa), SROS_RS38390 (WP_012894351.1, 177 aa), SROS_RS38455 (WP_012894364.1, 173 aa), SROS_RS38475 (WP_043657805.1, 195 aa), SROS_RS39520 (WP_012894572.1, 186 aa), SROS_RS40165 (WP_012894701.1, 201 aa), SROS_RS40640 (WP_012894790.1, 210 aa), SROS_RS42055 (WP_012895076.1, 219 aa), SROS_RS42395 (WP_012895143.1, 183 aa), SROS_RS43065 (WP_012895279.1, 185 aa), SROS_RS44335 (WP_012895528.1, 628 aa), SROS_RS44495 (WP_043654243.1, 171 aa), SROS_RS45270 (WP_012895718.1, 201 aa), SROS_RS46180 (WP_012891681.1, 505 aa), SROS_RS53670 (WP_012887172.1, 801 aa)
- RpoZ, DNA-directed RNA polymerase, subunit K/omega (COG1758): SROS_RS13630 (WP_012889517.1, 87 aa)
- FliA, DNA-directed RNA polymerase specialized sigma subunit (COG1191): SROS_RS15050 (WP_012889799.1, 258 aa), SROS_RS40065 (WP_197048491.1, 259 aa)
Not found in this genome: RpoE (COG3343), RpoEps (COG5503), RpoF (COG1460), RpoN (COG1508), RPB5 (COG2012), RPB7 (COG1095), RPB9 (COG1594), RPB11 (COG1761), RPC10 (COG1996)
